Pathway: Homologous recombination - Idiomarina loihiensis GSL 199
KEGG pathway ili03440
Organism: Idiomarina loihiensis GSL 199 (Prokaryotes > Bacteria > other Gammaproteobacteria > Idiomarina)
The steps and any description are KEGG's general ones. This genome's genes are matched to them by orthology.
Class: Genetic Information Processing > Replication and repair

Homologous recombination (HR) is essential for the accurate repair of DNA double-strand breaks (DSBs), potentially lethal lesions. HR takes place in the late S-G2 phase of the cell cycle and involves the generation of a single-stranded region of DNA, followed by strand invasion, formation of a Holliday junction, DNA synthesis using the intact strand as a template, branch migration and resolution. It is investigated that RecA/Rad51 family proteins play a central role. The breast cancer susceptibility protein Brca2 and the RecQ helicase BLM (Bloom syndrome mutated) are tumor suppressors that maintain genome integrity, at least in part, through HR.

[Genes]
K734_04140: hypothetical protein [K07462; EC 3.1.-.-]
K734_01785: single-stranded DNA-binding protein [K03111]
K734_00015: recombinational DNA repair ATPase [K03629]
K734_04060: recombinational DNA repair protein RecO, RecF pathway [K03584]
K734_09300: recombination protein RecR [K06187]
K734_03720: recombinase A [K03553]
K734_00125: DNA polymerase I [K02335; EC 2.7.7.7]
K734_05465: Holliday junction resolvasome, DNA-binding subunit [K03550]
ruvB (K734_05460): Holliday junction DNA helicase RuvB [K03551; EC 5.6.2.4]
K734_05470: Holliday junction resolvase [K01159; EC 3.1.21.10]
K734_11950: DNA helicase RecJ [K03655; EC 5.6.2.4]
K734_12735: ATP-dependent exoDNAse (exonuclease V) beta subunit [K03582; EC 3.1.11.5]
K734_12740: exonuclease V (RecBCD complex) subunit gamma [K03583; EC 3.1.11.5]
K734_12730: exonuclease V subunit alpha [K03581; EC 3.1.11.5]
K734_08510: DNA polymerase III subunit alpha [K02337; EC 2.7.7.7]
K734_00010: DNA polymerase sliding clamp subunit [K02338; EC 2.7.7.7]
K734_09310: DNA polymerase III subunit gamma and tau [K02343; EC 2.7.7.7]
K734_04770: DNA polymerase III subunit delta [K02340; EC 2.7.7.7]
K734_06710: DNA polymerase III subunit delta' [K02341; EC 2.7.7.7]
K734_05915: 3'-5' exonuclease [K02342; EC 2.7.7.7]
K734_07135: DNA polymerase III subunit epsilon [K02342; EC 2.7.7.7]
K734_08530: DNA polymerase III subunit epsilon [K02342; EC 2.7.7.7]
K734_09815: DNA polymerase III subunit chi [K02339; EC 2.7.7.7]
K734_12385: primosomal protein A [K04066; EC 5.6.2.4]
K734_09760: primosomal replication protein N [K02686]
K734_09365: primosomal replication protein C [K04067]
